Coenzyme A biosynthesis in Nocardioides piscis

Class: Cofactor biosynthesis. Proteins placed by automatic annotation (unreviewed entries).

Sub-pathway: CoA from (R)-pantothenate
Step 1 of 5: pantothenate kinase (EC 2.7.1.33). Genes: coaX (G7071_02870, A0A6G7YD09), coaA (G7071_08295, A0A6G7YFQ5)
  (R)-pantothenate + ATP = (R)-4'-phosphopantothenate + ADP + H(+) [RHEA:16373]
Step 3 of 5: phosphopantothenoylcysteine decarboxylase (EC 4.1.1.36); phosphopantothenate--cysteine ligase (CTP) (EC 6.3.2.5). Genes: coaBC (G7071_14080, A0A6G7YHU6)
  N-[(R)-4-phosphopantothenoyl]-L-cysteine + H(+) = (R)-4'-phosphopantetheine + CO2 [RHEA:16793]
  (R)-4'-phosphopantothenate + L-cysteine + CTP = N-[(R)-4-phosphopantothenoyl]-L-cysteine + CMP + diphosphate + H(+) [RHEA:19397]
Step 4 of 5: pantetheine-phosphate adenylyltransferase (EC 2.7.7.3). Genes: coaD (G7071_17720, A0A6G7YJS5)
  (R)-4'-phosphopantetheine + ATP + H(+) = 3'-dephospho-CoA + diphosphate [RHEA:19801]
Step 5 of 5: dephospho-CoA kinase (EC 2.7.1.24). Genes: coaE (G7071_13595, A0A6G7YHM6)
  3'-dephospho-CoA + ATP = ADP + CoA + H(+) [RHEA:18245]
